Alanine, aspartate and glutamate metabolism - Virgibacillus sp. 6R
KEGG pathway vig00250
Organism: Virgibacillus sp. 6R (Prokaryotes > Bacteria > Bacilli > Virgibacillus)
Derived from the reference map by orthology, which does not show that the pathway is active here.
Class: Metabolism > Amino acid metabolism

[GABA (gamma-Aminobutyrate) shunt (module M00027, partly present)]
Step 1: L-Glutamate => 4-Aminobutanoate. Reaction R00261. No gene is listed for this step.
Step 2: 4-Aminobutanoate <=> Succinate semialdehyde. 4-Aminobutanoate + 2-Oxoglutarate <=> Succinate semialdehyde + L-Glutamate (R01648, EC 2.6.1.19). Catalysed by 4-aminobutyrate aminotransferase: BKP57_06155.
Step 3: Succinate semialdehyde => Succinate. Succinate semialdehyde + NAD+ + H2O <=> Succinate + NADH + H+ (R00713, EC 1.2.1.16). Catalysed by succinate-semialdehyde dehydrogenase / glutarate-semialdehyde dehydrogenase: gabD (BKP57_05370), gabD (BKP57_16660). Alternatively: Succinate semialdehyde + NADP+ + H2O <=> Succinate + NADPH + H+ (R00714, EC 1.2.1.16, 1.2.1.79). Catalysed by succinate-semialdehyde dehydrogenase / glutarate-semialdehyde dehydrogenase: gabD.

[Further reactions]
  L-Glutamate <=> Ammonia + 2-Oxoglutarate. L-Glutamate + NAD+ + H2O <=> 2-Oxoglutarate + Ammonia + NADH + H+ (R00243, EC 1.4.1.2). Catalysed by glutamate dehydrogenase: BKP57_00305.
  L-Glutamate <=> Ammonia + 2-Oxoglutarate. L-Glutamate + NADP+ + H2O <=> 2-Oxoglutarate + Ammonia + NADPH + H+ (R00248, EC 1.4.1.4). Catalysed by glutamate dehydrogenase (NADP+): BKP57_04485.
  L-Glutamate => L-Glutamine. ATP + L-Glutamate + Ammonia <=> ADP + Orthophosphate + L-Glutamine (R00253, EC 6.3.1.2). Catalysed by glutamine synthetase: BKP57_20370.
  L-Glutamine => Ammonia + L-Glutamate. L-Glutamine + H2O <=> L-Glutamate + Ammonia (R00256, EC 3.5.1.2, 6.3.5.5). Catalysed by carbamoyl-phosphate synthase large subunit: BKP57_04290, BKP57_19565; carbamoyl-phosphate synthase small subunit: BKP57_04295, BKP57_19560; phosphoribosylformylglycinamidine synthase subunit PurQ / glutaminase: BKP57_06025.
  L-Glutamine => Carbamoyl phosphate. 2 ATP + L-Glutamine + HCO3- + H2O <=> 2 ADP + Orthophosphate + L-Glutamate + Carbamoyl phosphate (R00575, EC 6.3.5.5). Catalysed by carbamoyl-phosphate synthase large subunit: BKP57_04290, BKP57_19565; carbamoyl-phosphate synthase small subunit: BKP57_04295, BKP57_19560.
  L-Glutamine => D-Glucosamine 6-phosphate. L-Glutamine + D-Fructose 6-phosphate <=> L-Glutamate + D-Glucosamine 6-phosphate (R00768, EC 2.6.1.16). Catalysed by glutamine---fructose-6-phosphate transaminase (isomerizing): BKP57_06145, BKP57_12220.
  L-Glutamine => 5-Phosphoribosylamine. 5-Phosphoribosylamine + Diphosphate + L-Glutamate <=> L-Glutamine + 5-Phospho-alpha-D-ribose 1-diphosphate + H2O (R01072, EC 2.4.2.14). Catalysed by amidophosphoribosyltransferase: BKP57_06015.
  (S)-1-Pyrroline-5-carboxylate <=> L-Glutamate. (S)-1-Pyrroline-5-carboxylate + NAD+ + 2 H2O <=> L-Glutamate + NADH + H+ (R00707, EC 1.2.1.88). Catalysed by 1-pyrroline-5-carboxylate dehydrogenase: BKP57_04385.
  (S)-1-Pyrroline-5-carboxylate <=> L-Glutamate. (S)-1-Pyrroline-5-carboxylate + NADP+ + 2 H2O <=> L-Glutamate + NADPH + H+ (R00708, EC 1.2.1.88). Catalysed by 1-pyrroline-5-carboxylate dehydrogenase: BKP57_04385.
  Pyruvate => L-Alanine. L-Alanine + NAD+ + H2O <=> Pyruvate + Ammonia + NADH + H+ (R00396, EC 1.4.1.1). Catalysed by alanine dehydrogenase: BKP57_02620.
  L-Aspartate <=> Oxaloacetate. L-Aspartate + 2-Oxoglutarate <=> Oxaloacetate + L-Glutamate (R00355, EC 2.6.1.1). Catalysed by aspartate aminotransferase: BKP57_00055.
  L-Aspartate => Oxaloacetate. L-Aspartate + H2O + Oxygen <=> Oxaloacetate + Ammonia + Hydrogen peroxide (R00357, EC 1.4.3.16). Catalysed by L-aspartate oxidase: BKP57_13985.
  L-Asparagine => L-Aspartate. L-Asparagine + H2O <=> L-Aspartate + Ammonia (R00485, EC 3.5.1.1). Catalysed by L-asparaginase: BKP57_00295.
  L-Aspartate <=> L-Asparagine. ATP + L-Aspartate + L-Glutamine + H2O <=> AMP + Diphosphate + L-Asparagine + L-Glutamate (R00578, EC 6.3.5.4). Catalysed by asparagine synthase (glutamine-hydrolysing): BKP57_02930, BKP57_16875.
  L-Aspartate => N6-(1,2-Dicarboxyethyl)-AMP. GTP + IMP + L-Aspartate <=> GDP + Orthophosphate + N6-(1,2-Dicarboxyethyl)-AMP (R01135, EC 6.3.4.4). Catalysed by adenylosuccinate synthase: BKP57_10345.
  N6-(1,2-Dicarboxyethyl)-AMP => Fumarate. N6-(1,2-Dicarboxyethyl)-AMP <=> Fumarate + AMP (R01083, EC 4.3.2.2). Catalysed by adenylosuccinate lyase: BKP57_06040, BKP57_08660.
  L-Aspartate => N-Carbamoyl-L-aspartate. Carbamoyl phosphate + L-Aspartate <=> Orthophosphate + N-Carbamoyl-L-aspartate (R01397, EC 2.1.3.2). Catalysed by aspartate carbamoyltransferase catalytic subunit: BKP57_19550.
  L-Aspartate => N-(L-Arginino)succinate. ATP + L-Citrulline + L-Aspartate <=> AMP + Diphosphate + N-(L-Arginino)succinate (R01954, EC 6.3.4.5). Catalysed by argininosuccinate synthase: BKP57_09085.
  N-(L-Arginino)succinate => Fumarate. N-(L-Arginino)succinate <=> Fumarate + L-Arginine (R01086, EC 4.3.2.1). Catalysed by argininosuccinate lyase: BKP57_04920, BKP57_06905.

[Other genes on the map]
  BKP57_05340: glutaminase
